Organism: Mesorhizobium zhangyense. Proteins placed by automatic annotation (unreviewed entries).

Member: trehalose-phosphatase (EC 3.1.3.12). Genes: otsB (G6N74_21620, A0A7C9VEW1)
  alpha,alpha-trehalose 6-phosphate + H2O = alpha,alpha-trehalose + phosphate [RHEA:23420]

Pathway: trehalose biosynthesis (glycan biosynthesis) in Mesorhizobium zhangyense.
